Organism: Polystyrenella longa Pla110, genome GCF_007750395.1 (Planctomycetota); 1 of 2 orthologous groups of one pathway present.

- AsnB, Asparagine synthetase B (glutamine-hydrolyzing) (COG0367; EC 6.3.5.4): Pla110_RS05140 (WP_144993901.1, 644 aa), Pla110_RS11055 (WP_144995824.1, 648 aa), Pla110_RS18120 (WP_144997814.1, 627 aa), Pla110_RS19090 (WP_144998171.1, 636 aa)
Not found in this genome: AsnA (COG2502)

Pathway or system: Asparagine biosynthesis.
